One subsystem of EMBL GEMs Tepidanaerobacter syntrophicus JL, a genome-scale metabolic model of Tepidanaerobacter syntrophicus JL: 3 reactions.
The model file names no subsystems; reactions are grouped by the subsystem or pathway that their identifiers have in BiGG, VMH, KEGG or MetaCyc, so a group may be only a fragment of its pathway.

1. Galactose 1 phosphate uridylyltransferase, EC 2.7.7.64
   Alpha-D-Galactose 1-phosphate + H+ + UTP <-> Diphosphate + UDPgalactose  (cytosol)

2. Beta-glucuronidase (tryptophanyl)
   H2O + Tryptophanyl-beta-D-glucuronide -> D-Glucuronate + H+ + L-Tryptophan  (cytosol)

3. Glucuronosyltransferase (tryptophanyl)
   L-Tryptophan + UDP-D-glucuronate <-> UDP + Tryptophanyl-beta-D-glucuronide  (cytosol)

Subsystem: Galactose metabolism